A KEGG organism pathway
Organism: Desulfitobacterium dehalogenans (Prokaryotes > Bacteria > Clostridia > Desulfitobacterium)
Genes are placed on KEGG's reference pathway by orthology. The organism may not use every step.

Reactions
  UDP-glucose => UDP-glucuronate. UDP-glucose + H2O + 2 NAD+ <=> UDP-glucuronate + 2 NADH + 2 H+ (R00286, EC 1.1.1.22). Catalysed by UDPglucose 6-dehydrogenase: Desde_1737.
  D-Glucuronolactone <=> D-Glucarate. D-Glucuronolactone + NAD+ + 2 H2O <=> D-Glucarate + NADH + H+ (R02957, EC 1.2.1.3). Catalysed by aldehyde dehydrogenase (NAD+): Desde_0807, Desde_1614.
  2,5-Dioxopentanoate <=> 2-Oxoglutarate. 2,5-Dioxopentanoate + NADP+ + H2O <=> 2-Oxoglutarate + NADPH + H+ (R00264, EC 1.2.1.3). Catalysed by aldehyde dehydrogenase (NAD+): Desde_0807, Desde_1614.

Compounds on the reference map, across all species
Pyruvate; 2-Oxoglutarate; UDP-glucose; Ascorbate; GDP-mannose; myo-Inositol; UDP-glucuronate; D-Glucuronate; D-Arabinose; D-Xylulose 5-phosphate; L-Arabinose; D-Galacturonate; 2,5-Dioxopentanoate; L-Arabinonate; D-Tagaturonate; UDP-D-galacturonate; 3-Dehydro-L-gulonate; D-Arabinono-1,4-lactone; 5-Dehydro-4-deoxy-D-glucarate; 2-Dehydro-3-deoxy-L-arabinonate; L-Gulonate; D-Glucarate; D-Arabinonate; D-Galactarate; L-Gulono-1,4-lactone; Monodehydroascorbate; L-Ribulose 5-phosphate; L-Arabinono-1,4-lactone; L-Galactono-1,4-lactone; 2-Hydroxy-3-oxopropanoate; Threonate; L-Galactose; GDP-L-galactose; D-Glucuronolactone; beta-D-Glucuronoside; 3-Dehydro-L-threonate; L-xylo-Hexulonolactone; L-Xylulose 5-phosphate; 2-Dehydro-3-deoxy-D-xylonate; 2-Dehydro-3-deoxy-D-glucarate; 1-Phospho-alpha-D-galacturonate; (4R,5S)-4,5,6-Trihydroxy-2,3-dioxohexanoate; D-Glucuronate 1-phosphate; L-Xylonate; L-Lyxonate; Dehydroascorbate; Dehydro-D-arabinono-1,4-lactone; 3-Dehydro-L-gulonate 6-phosphate; L-Gulose; L-Gulose 1-phosphate; GDP-L-gulose; beta-L-Galactose 1-phosphate; L-Galactonate; L-Ascorbate 6-phosphate; D-Galactaro-1,5-lactone; D-Galactaro-1,4-lactone; L-Galactono-1,5-lactone

This pathway is Ascorbate and aldarate metabolism - Desulfitobacterium dehalogenans.
KEGG pathway ddh00053
Class: Metabolism > Carbohydrate metabolism

Related pathways
  Citrate cycle (TCA cycle); Pentose and glucuronate interconversions; Fructose and mannose metabolism; Amino sugar and nucleotide sugar metabolism; Glyoxylate and dicarboxylate metabolism
